IFT57: predicted functional interactions
Reactome functional interaction network. Organism: Homo sapiens.

- IFT57 has a predicted functional interaction (classifier score) with IFT70A (0.88), LCA5 (0.89), NME8 (0.89), PCM1 (0.89), SCLT1 (0.89).